Organism: Arcticibacter tournemirensis. Proteins placed by automatic annotation (unreviewed entries).

Member: acyl phosphate:glycerol-3-phosphate acyltransferase (EC 2.3.1.275). Genes: plsY (F1649_09150, A0A4Q0MBZ9)
  an acyl phosphate + sn-glycerol 3-phosphate = a 1-acyl-sn-glycero-3-phosphate + phosphate [RHEA:34075]
Member: phosphate acyltransferase (EC 2.3.1.274). Genes: plsX (F1649_00345, A0A4Q0M8P8)
  a fatty acyl-[ACP] + phosphate = an acyl phosphate + holo-[ACP] [RHEA:42292]

Pathway: phospholipid metabolism (lipid metabolism) in Arcticibacter tournemirensis.
